One subsystem of EMBL GEMs Bacillus litoralis C44, a genome-scale metabolic model of Bacillus litoralis C44: 18 reactions and 20 genes.
The model file names no subsystems; reactions are grouped by the subsystem or pathway that their identifiers have in BiGG, VMH, KEGG or MetaCyc, so a group may be only a fragment of its pathway.

1. Aldehyde dehydrogenase  propanal  NAD
   H2O + Nicotinamide adenine dinucleotide + Propanal -> 2 H+ + Nicotinamide adenine dinucleotide - reduced + Propionate (n-C3:0)  (cytosol)
   Genes: WP_066329009.1

2. Aldehyde dehydrogenase  aminoacetaldehyde  NAD
   H2O + Nicotinamide adenine dinucleotide + Aminoacetaldehyde -> Glycine + H+ + Nicotinamide adenine dinucleotide - reduced  (cytosol)
   Genes: WP_066329009.1

3. Aldehyde dehydrogenase  hexanal  NAD, EC 1.2.1.3, 1.2.1.36, 1.2.1.48
   H2O + Nicotinamide adenine dinucleotide + Hexanal -> 2 H+ + Hexanoate (n-C6:0) + Nicotinamide adenine dinucleotide - reduced  (cytosol)
   Genes: WP_066329009.1

4. Arabinose reductase, EC 1.1.1.2, 1.1.1.21
   L-Arabinose + H+ + Nicotinamide adenine dinucleotide phosphate - reduced <-> Nicotinamide adenine dinucleotide phosphate + L Arabinitol  (cytosol)
   Genes: WP_066327997.1 or WP_066340859.1

5. Beta glucosidase  cellobiose, EC 3.2.1.21, 3.2.1.74
   H2O + Cellobiose -> 2 D-Glucose  (extracellular space)
   Genes: WP_066340069.1

6. Beta glucosidase  methyl alpha D glucoside, EC 3.2.1.21
   H2O + Alpha Methyl D glucoside -> D-Glucose + Methanol  (extracellular space)
   Genes: WP_066340069.1

7. Beta glucosidase, EC 3.2.1.21
   H2O + Beta Methylglucoside -> D-Glucose + Methanol  (extracellular space)
   Genes: WP_066340069.1

8. FORAMD, EC 3.5.1.49
   H2O + Formamide -> Formate + Ammonium  (cytosol)

9. Glucarate dehydratase, EC 4.2.1.40
   D-Glucarate -> H2O + 5 Dehydro 4 deoxy D glucarate  (cytosol)
   Genes: WP_066340099.1

10. 5 dehydro 4 deoxyglucarate aldolase, EC 4.1.2.20
   5 Dehydro 4 deoxy D glucarate -> Pyruvate + 2 Hydroxy 3 oxopropanoate  (cytosol)

11. 2 hydroxy 3 oxopropionate reductase  NAD, EC 1.1.1, 1.1.1.60
   (R)-Glycerate + Nicotinamide adenine dinucleotide <-> H+ + Nicotinamide adenine dinucleotide - reduced + 2 Hydroxy 3 oxopropanoate  (cytosol)
   Genes: WP_066330888.1

12. Gluconokinase, EC 2.7.1.12
   ATP + D Gluconate -> 6-Phospho-D-gluconate + ADP + H+  (cytosol)
   Genes: WP_066338827.1

13. Inositol catabolic reactions  lumped
   ATP + 2-Inosose -> ADP + Dihydroxyacetone phosphate + 2 H+ + Malonate semialdehyde  (cytosol)
   Genes: WP_066332358.1 and WP_066332361.1 and WP_066332365.1 and WP_066332367.1 and WP_066332469.1

14. Alpha N arabinofuranosidase
   3 H2O + Alpha L Arabinan -> 3 L-Arabinose  (extracellular space)
   Genes: WP_066323898.1 or WP_066331302.1

15. Methyl cis aconitase
   2-Methylcitrate <-> Methylisocitrate  (cytosol)

16. Maltodextrin glucosidase  dextrin
   2 H2O + Dextrin -> 2 D-Glucose  (cytosol)
   Genes: WP_066331141.1

17. Salicin 6 phosphate glucohydrolase, EC 3.2.1.86
   H2O + Salicin 6-phosphate -> D-Glucose 6-phosphate + 2 Hydroxymethyl phenol  (cytosol)
   Genes: WP_066323980.1 or WP_066340067.1

18. Succinate dehydrogenase
   Flavin adenine dinucleotide reduced [cytosol] + 2 H+ [extracellular space] + Menaquinone 7 [cytosol] -> Flavin adenine dinucleotide oxidized [cytosol] + 2 H+ [cytosol] + Menaquinol 7 [cytosol]
   Genes: WP_066334172.1 and WP_066334174.1 and WP_066334177.1

Subsystem: Carbohydrates and related molecules